Molybdopterin biosynthesis in Brevibacterium aurantiacum

Class: Cofactor biosynthesis. Proteins placed by automatic annotation (unreviewed entries).

Member: molybdopterin molybdotransferase (EC 2.10.1.1). Genes: BAUR9175_03037 (A0A2H1K1Z5), BAUR9175_03033 (A0A2H1K370), FO013_05425 (A0A556CJN7), FO013_05445 (A0A556CKM1)
  adenylyl-molybdopterin + molybdate = Mo-molybdopterin + AMP + H(+) [RHEA:35047]
Member: GTP 3',8-cyclase (EC 4.1.99.22). Genes: moaA (BAUR9175_03036, A0A2A3ZUK2), moaA (FO013_05440, A0A556CJP4)
  GTP + AH2 + S-adenosyl-L-methionine = (8S)-3',8-cyclo-7,8-dihydroguanosine 5'-triphosphate + 5'-deoxyadenosine + L-methionine + A + H(+) [RHEA:49576]
Member: cyclic pyranopterin monophosphate synthase (EC 4.6.1.17). Genes: moaC (BAUR9175_03038, A0A2A3ZVA3), moaC (FO013_05450, A0A556CJQ2)
  (8S)-3',8-cyclo-7,8-dihydroguanosine 5'-triphosphate = cyclic pyranopterin phosphate + diphosphate [RHEA:49580]
